A KEGG organism pathway
Organism: Sulfitobacter sp. SK012 (Prokaryotes > Bacteria > Alphaproteobacteria > Sulfitobacter)
Derived from the reference map by orthology, which does not show that the pathway is active here.

## Reaction sequence 1
(1) Uroporphyrinogen III => Precorrin 2. 2 S-Adenosyl-L-methionine + Uroporphyrinogen III <=> 2 S-Adenosyl-L-homocysteine + Precorrin 2 (R03194, EC 2.1.1.107). Catalysed by uroporphyrin-III C-methyltransferase / precorrin-2 dehydrogenase / sirohydrochlorin ferrochelatase: cobA (C1J03_05535), cobA (C1J03_13725); uroporphyrin-III C-methyltransferase: cobA (C1J03_01475).
(2) Precorrin 2 => Precorrin 3A. S-Adenosyl-L-methionine + Precorrin 2 <=> S-Adenosyl-L-homocysteine + Precorrin 3A + H+ (R03948, EC 2.1.1.130). Catalysed by precorrin-2/cobalt-factor-2 C20-methyltransferase: cobI (C1J03_01440).
(3) Precorrin 3A => Precorrin 3B. Precorrin 3A + Oxygen + NADH + H+ <=> Precorrin 3B + NAD+ + H2O (R05217, EC 1.14.13.83). Catalysed by precorrin-3B synthase: cobG (C1J03_01430).
(4) Precorrin 3B => Precorrin 4. S-Adenosyl-L-methionine + Precorrin 3B <=> S-Adenosyl-L-homocysteine + Precorrin 4 (R05180, EC 2.1.1.131). Catalysed by precorrin-3B C17-methyltransferase / cobalt-factor III methyltransferase: cobJ (C1J03_01445).
(5) Precorrin 4 => Precorrin 5. S-Adenosyl-L-methionine + Precorrin 4 <=> S-Adenosyl-L-homocysteine + Precorrin 5 (R05181, EC 2.1.1.133). Catalysed by precorrin-4/cobalt-precorrin-4 C11-methyltransferase: cobM (C1J03_01465).
(6) Precorrin 5 => Precorrin 6X. Precorrin 6X + Acetate + S-Adenosyl-L-homocysteine <=> Precorrin 5 + S-Adenosyl-L-methionine + H2O (R05219, EC 2.1.1.152). Catalysed by precorrin-6A synthase: C1J03_01485.
(7) Precorrin 6X => Precorrin 6Y. Precorrin 6Y + NADP+ <=> Precorrin 6X + NADPH + H+ (R05150, EC 1.3.1.54). Catalysed by precorrin-6A/cobalt-precorrin-6A reductase: C1J03_01450, C1J03_09275.
(8) Precorrin 6Y => Precorrin 8X. 2 S-Adenosyl-L-methionine + Precorrin 6Y <=> 2 S-Adenosyl-L-homocysteine + Precorrin 8X + CO2 (R05149, EC 2.1.1.132). Catalysed by precorrin-6B C5,15-methyltransferase / cobalt-precorrin-6B C5,C15-methyltransferase: C1J03_01455.
(9) Precorrin 8X <=> Hydrogenobyrinate (R05177, EC 5.4.99.61). Catalysed by precorrin-8X/cobalt-precorrin-8 methylmutase: C1J03_01435.
(10) Hydrogenobyrinate => Hydrogenobyrinate a,c diamide. Hydrogenobyrinate + 2 L-Glutamine + 2 ATP + 2 H2O <=> Hydrogenobyrinate a,c diamide + 2 Orthophosphate + 2 L-Glutamate + 2 ADP (R05224, EC 6.3.5.9). Catalysed by cobyrinic acid a,c-diamide synthase: C1J03_01470.
(11) Hydrogenobyrinate a,c diamide => Cob(II)yrinate a,c diamide. Hydrogenobyrinate a,c diamide + Cobalt ion + ATP + H2O <=> Cob(II)yrinate a,c diamide + Orthophosphate + ADP + H+ (R05227, EC 6.6.1.2). Catalysed by cobaltochelatase CobN: C1J03_01425; cobaltochelatase CobS: cobS (C1J03_08365); cobaltochelatase CobT: cobT (C1J03_08360).

## Reaction sequence 2
(1) Cob(II)yrinate a,c diamide => Adenosyl cobyrinate a,c diamide. 2 ATP + 2 Cob(II)yrinate a,c diamide + [Reduced NADPH---hemoprotein reductase] <=> 2 Triphosphate + 2 Adenosyl cobyrinate a,c diamide + [Oxidized NADPH---hemoprotein reductase] (R12184, EC 2.5.1.17). Catalysed by cob(I)alamin adenosyltransferase: C1J03_02960; cob(I)alamin adenosyltransferase: cobO (C1J03_22010).
(2) Adenosyl cobyrinate a,c diamide => Adenosyl cobyrinate hexaamide. Adenosyl cobyrinate a,c diamide + 4 L-Glutamine + 4 ATP + 4 H2O <=> Adenosyl cobyrinate hexaamide + 4 L-Glutamate + 4 Orthophosphate + 4 ADP (R05225, EC 6.3.5.10). Catalysed by adenosylcobyric acid synthase: C1J03_07315.
(3) Adenosyl cobyrinate hexaamide => Adenosyl cobinamide. ATP + Adenosyl cobyrinate hexaamide + (R)-1-Aminopropan-2-ol <=> ADP + Orthophosphate + Adenosyl cobinamide (R07302, EC 6.3.1.10). Catalysed by cobalamin biosynthesis protein CobC: C1J03_02735; adenosylcobinamide-phosphate synthase: C1J03_02730.
(4) Adenosyl cobinamide => Adenosyl cobinamide phosphate. Adenosyl cobinamide + ATP <=> Adenosyl cobinamide phosphate + ADP (R05221, EC 2.7.1.156). Catalysed by adenosylcobinamide kinase / adenosylcobinamide-phosphate guanylyltransferase: C1J03_20355. Alternatively: Adenosyl cobinamide + GTP <=> Adenosyl cobinamide phosphate + GDP (R06558, EC 2.7.1.156). Catalysed by adenosylcobinamide kinase / adenosylcobinamide-phosphate guanylyltransferase: C1J03_20355.
Alternative to steps 3-4: Adenosyl cobyrinate hexaamide => Adenosyl cobinamide phosphate. Adenosyl cobyrinate hexaamide + D-1-Aminopropan-2-ol O-phosphate + ATP <=> Adenosyl cobinamide phosphate + ADP + Orthophosphate (R06529, EC 6.3.1.10). Catalysed by cobalamin biosynthesis protein CobC: C1J03_02735; adenosylcobinamide-phosphate synthase: C1J03_02730.
(5) Adenosyl cobinamide phosphate => Adenosine-GDP-cobinamide. Adenosyl cobinamide phosphate + GTP <=> Adenosine-GDP-cobinamide + Diphosphate (R05222, EC 2.7.7.62). Catalysed by adenosylcobinamide kinase / adenosylcobinamide-phosphate guanylyltransferase: C1J03_20355.
(6) New starting compound: Dimethylbenzimidazole => N1-(5-Phospho-alpha-D-ribosyl)-5,6-dimethylbenzimidazole. Nicotinate D-ribonucleotide + Dimethylbenzimidazole <=> Nicotinate + N1-(5-Phospho-alpha-D-ribosyl)-5,6-dimethylbenzimidazole + H+ (R04148, EC 2.4.2.21). Catalysed by nicotinate-nucleotide--dimethylbenzimidazole phosphoribosyltransferase: cobT (C1J03_08065).
(7) N1-(5-Phospho-alpha-D-ribosyl)-5,6-dimethylbenzimidazole => alpha-Ribazole. N1-(5-Phospho-alpha-D-ribosyl)-5,6-dimethylbenzimidazole + H2O <=> alpha-Ribazole + Orthophosphate (R04594, EC 3.1.3.73). Catalysed by alpha-ribazole phosphatase: C1J03_20360.
(8) Adenosine-GDP-cobinamide + alpha-Ribazole => Cobamide coenzyme. Cobamide coenzyme + GMP <=> Adenosine-GDP-cobinamide + alpha-Ribazole (R05223, EC 2.7.8.26). Catalysed by adenosylcobinamide-GDP ribazoletransferase: C1J03_08060.

## Reaction sequence 3 (genes listed for only part of it)
(1) L-Glutamate => L-Glutamyl-tRNA(Glu). tRNA(Glu) + L-Glutamate + ATP <=> L-Glutamyl-tRNA(Glu) + Diphosphate + AMP (R05578, EC 6.1.1.17). Catalysed by glutamyl-tRNA synthetase: C1J03_09050, C1J03_20220.
(2) L-Glutamyl-tRNA(Glu) => (S)-4-Amino-5-oxopentanoate. Reaction R04109. No gene is listed for this step.
(3) (S)-4-Amino-5-oxopentanoate => 5-Aminolevulinate. 5-Aminolevulinate <=> (S)-4-Amino-5-oxopentanoate (R02272, EC 5.4.3.8). Catalysed by glutamate-1-semialdehyde 2,1-aminomutase: C1J03_24885.
(4) 5-Aminolevulinate => Porphobilinogen. 2 5-Aminolevulinate <=> Porphobilinogen + 2 H2O (R00036, EC 4.2.1.24). Catalysed by porphobilinogen synthase: C1J03_12535.
(5) Porphobilinogen => Hydroxymethylbilane. 4 Porphobilinogen + H2O <=> Hydroxymethylbilane + 4 Ammonia (R00084, EC 2.5.1.61). Catalysed by hydroxymethylbilane synthase: C1J03_01120.
(6) Hydroxymethylbilane => Uroporphyrinogen III. Hydroxymethylbilane <=> Uroporphyrinogen III + H2O (R03165, EC 4.2.1.75). Catalysed by uroporphyrinogen-III synthase: C1J03_00140.
(7) Uroporphyrinogen III => Coproporphyrinogen III. Uroporphyrinogen III <=> Coproporphyrinogen III + 4 CO2 (R03197, EC 4.1.1.37). Catalysed by uroporphyrinogen decarboxylase: C1J03_01125.
(8) Coproporphyrinogen III => Protoporphyrinogen IX. Coproporphyrinogen III + Oxygen <=> Protoporphyrinogen IX + 2 CO2 + 2 H2O (R03220, EC 1.3.3.3). Catalysed by coproporphyrinogen III oxidase: C1J03_02500. Alternatively: Coproporphyrinogen III + 2 S-Adenosyl-L-methionine <=> Protoporphyrinogen IX + 2 CO2 + 2 L-Methionine + 2 5'-Deoxyadenosine (R06895, EC 1.3.98.3). Catalysed by oxygen-independent coproporphyrinogen III oxidase: hemN (C1J03_03760).
(9) Protoporphyrinogen IX => Protoporphyrin. Protoporphyrinogen IX + 3 Quinone <=> Protoporphyrin + 3 Hydroquinone (R09489, EC 1.3.5.3). Catalysed by menaquinone-dependent protoporphyrinogen oxidase: C1J03_11755. Alternatively: Protoporphyrinogen IX + 3 Acceptor <=> Protoporphyrin + 3 Reduced acceptor (R12605, EC 1.3.99.-). Catalysed by protoporphyrinogen IX oxidase: C1J03_00390.
(10) Protoporphyrin => Heme. Protoporphyrin + Fe2+ <=> Heme + 2 H+ (R00310, EC 4.98.1.1). Catalysed by protoporphyrin/coproporphyrin ferrochelatase: C1J03_00550.

## Reaction sequence 4 (genes listed for only part of it)
(1) Uroporphyrinogen III => Precorrin 2. Reaction R03194 (cobA), as in step 1 of reaction sequence 1.
(2) Precorrin 2 => Sirohydrochlorin. Precorrin 2 + NAD+ <=> Sirohydrochlorin + NADH + H+ (R03947, EC 1.3.1.76). Catalysed by uroporphyrin-III C-methyltransferase / precorrin-2 dehydrogenase / sirohydrochlorin ferrochelatase: cobA.
(3) Sirohydrochlorin => Cobalt-sirohydrochlorin. Reaction R05807. No gene is listed for this step.
(4) Cobalt-sirohydrochlorin => Cobalt-factor III. Cobalt-sirohydrochlorin + S-Adenosyl-L-methionine <=> Cobalt-factor III + S-Adenosyl-L-homocysteine (R05808, EC 2.1.1.151). Catalysed by precorrin-2/cobalt-factor-2 C20-methyltransferase: cobI.
(5) Cobalt-factor III => Cobalt-precorrin 4. S-Adenosyl-L-methionine + Cobalt-factor III + Reduced acceptor <=> S-Adenosyl-L-homocysteine + Cobalt-precorrin 4 + Acceptor (R11580, EC 2.1.1.272). Catalysed by precorrin-3B C17-methyltransferase / cobalt-factor III methyltransferase: cobJ.
(6) Cobalt-precorrin 4 => Cobalt-precorrin 5A. Cobalt-precorrin 4 + S-Adenosyl-L-methionine <=> Cobalt-precorrin 5A + S-Adenosyl-L-homocysteine (R05810, EC 2.1.1.271). Catalysed by precorrin-4/cobalt-precorrin-4 C11-methyltransferase: cobM.
(7) Cobalt-precorrin 5A => Cobalt-precorrin 5B. Cobalt-precorrin 5A + H2O <=> Cobalt-precorrin 5B + Acetaldehyde (R07772, EC 3.7.1.12). Catalysed by cobalt-precorrin 5A hydrolase: C1J03_01460.
(8) Cobalt-precorrin 5B => Cobalt-precorrin 6. Reaction R07773. No gene is listed for this step.
(9) Cobalt-precorrin 6 => Cobalt-dihydro-precorrin 6. Cobalt-precorrin 6 + NADH + H+ <=> Cobalt-dihydro-precorrin 6 + NAD+ (R05812, EC 1.3.1.106). Catalysed by precorrin-6A/cobalt-precorrin-6A reductase: C1J03_01450, C1J03_09275.
(10) Cobalt-dihydro-precorrin 6 => Cobalt-precorrin 7. Cobalt-dihydro-precorrin 6 + S-Adenosyl-L-methionine <=> Cobalt-precorrin 7 + S-Adenosyl-L-homocysteine + CO2 (R07774, EC 2.1.1.196). Catalysed by precorrin-6B C5,15-methyltransferase / cobalt-precorrin-6B C5,C15-methyltransferase: C1J03_01455.
(11) Cobalt-precorrin 7 => Cobalt-precorrin 8. Cobalt-precorrin 7 + S-Adenosyl-L-methionine <=> Cobalt-precorrin 8 + S-Adenosyl-L-homocysteine (R07775, EC 2.1.1.289). Catalysed by precorrin-6B C5,15-methyltransferase / cobalt-precorrin-6B C5,C15-methyltransferase: C1J03_01455.
(12) Cobalt-precorrin 8 <=> Cobyrinate (R05814, EC 5.4.99.60). Catalysed by precorrin-8X/cobalt-precorrin-8 methylmutase: C1J03_01435.
(13) Cobyrinate => Cob(II)yrinate a,c diamide. Cobyrinate + 2 L-Glutamine + 2 ATP + 2 H2O <=> Cob(II)yrinate a,c diamide + 2 L-Glutamate + 2 ADP + 2 Orthophosphate (R05815, EC 6.3.5.11). Catalysed by cobyrinic acid a,c-diamide synthase: C1J03_01470.

## Further reactions
Coproporphyrin III => Fe-coproporphyrin III. Fe-coproporphyrin III + 2 H+ <=> Coproporphyrin III + Fe2+ (R11329, EC 4.99.1.9). Catalysed by protoporphyrin/coproporphyrin ferrochelatase: C1J03_00550.
Glycine => 5-Aminolevulinate. Succinyl-CoA + Glycine <=> 5-Aminolevulinate + CoA + CO2 (R00830, EC 2.3.1.37). Catalysed by 5-aminolevulinate synthase: hemA (C1J03_15050), hemA (C1J03_13365).
Sirohydrochlorin => Siroheme. Siroheme + 2 H+ <=> Fe2+ + Sirohydrochlorin (R02864, EC 4.99.1.4). Catalysed by uroporphyrin-III C-methyltransferase / precorrin-2 dehydrogenase / sirohydrochlorin ferrochelatase: cobA.
Cob(I)yrinate a,c diamide => Adenosyl cobyrinate a,c diamide. Cob(I)yrinate a,c diamide + ATP <=> Adenosyl cobyrinate a,c diamide + Triphosphate (R05220, EC 2.5.1.17). Catalysed by cob(I)alamin adenosyltransferase: C1J03_02960; cob(I)alamin adenosyltransferase: cobO.
Uroporphyrinogen I => Coproporphyrinogen I. Uroporphyrinogen I <=> Coproporphyrinogen I + 4 CO2 (R04972, EC 4.1.1.37). Catalysed by uroporphyrinogen decarboxylase: C1J03_01125.
Fe2+ => Fe3+. Oxygen + 4 Fe2+ + 4 H+ <=> 4 Fe3+ + 2 H2O (R00078, EC 1.16.3.1). Catalysed by bacterioferritin: bfr (C1J03_00950).
Heme => Heme O. Heme + H2O + trans,trans-Farnesyl diphosphate <=> Heme O + Diphosphate (R07411, EC 2.5.1.141). Catalysed by heme o synthase: C1J03_06580.
Heme O => Heme A. Heme O + H2O + 2 Acceptor <=> Heme A + 2 Reduced acceptor (R07412, EC 1.17.99.9). Catalysed by heme a synthase: C1J03_12425.
Cob(I)alamin => Cobamide coenzyme. ATP + Cob(I)alamin <=> Triphosphate + Cobamide coenzyme (R01492, EC 2.5.1.17). Catalysed by cob(I)alamin adenosyltransferase: C1J03_02960; cob(I)alamin adenosyltransferase: cobO.
Cobinamide => Adenosyl cobinamide. ATP + Cobinamide <=> Triphosphate + Adenosyl cobinamide (R07268, EC 2.5.1.17). Catalysed by cob(I)alamin adenosyltransferase: C1J03_02960; cob(I)alamin adenosyltransferase: cobO.

## Compounds on the reference map, across all species
L-Glutamate; Heme; Glycine; L-Threonine; Cobamide coenzyme; 5-Aminolevulinate; Bilirubin; Biliverdin; Cytochrome c; Cob(II)alamin; Siroheme; Cob(I)alamin; Porphobilinogen; Aquacob(III)alamin; Hydroxymethylbilane; Uroporphyrinogen III; Protoporphyrinogen IX; Hemoglobin; Chlorophyllide; Protoporphyrin; Precorrin 2; Uroporphyrin III; 4,5-Dioxopentanoate; Cyanocobalamin; Protochlorophyllide; L-Glutamyl-tRNA(Glu); Transferrin[Fe(II)]2; Dimethylbenzimidazole; Transferrin[Fe(III)]2; (R)-1-Aminopropan-2-ol; Coproporphyrinogen III; Aminoimidazole ribotide; Magnesium protoporphyrin; (S)-4-Amino-5-oxopentanoate; D-1-Aminopropan-2-ol O-phosphate; Magnesium protoporphyrin monomethyl ester; N1-(5-Phospho-alpha-D-ribosyl)-5,6-dimethylbenzimidazole; Chlorophyll a; Chlorophyll b; Uroporphyrinogen I; Uroporphyrin I; Coproporphyrinogen I; Coproporphyrin I; Coproporphyrin III; Precorrin 3A; Cobyrinate; Cobinamide; alpha-Ribazole; Coenzyme F430; Sirohydrochlorin; Apoferritin; Apotransferrin; Oxyhemoglobin; Myoglobin; Cytochrome a; Catalase; Peroxidase; (3Z)-Phycocyanobilin; Bilirubin beta-diglucuronide; L-Urobilinogen; I-Urobilinogen; D-Urobilinogen; L-Urobilin; Urobilin; D-Urobilin; Pheophytin a; Bacteriopheophytin; (3Z)-Phycoerythrobilin; (3Z)-Phytochromobilin; Precorrin 6Y; Precorrin 6X; Hydrogenobyrinate; Precorrin 3B; Precorrin 4; Precorrin 8X; Precorrin 5; Hydrogenobyrinate a,c diamide; Cob(II)yrinate a,c diamide; Cob(I)yrinate a,c diamide; Adenosyl cobyrinate a,c diamide; Adenosyl cobyrinate hexaamide; Adenosyl cobinamide; Adenosyl cobinamide phosphate; Adenosine-GDP-cobinamide; Bacteriochlorophyll a; Bacteriochlorophyll b; Cobalt-sirohydrochlorin; Cobalt-precorrin 4; Cobalt-precorrin 6; Cobalt-dihydro-precorrin 6; Cobalt-precorrin 8; 15,16-Dihydrobiliverdin; 13(1)-Hydroxy-magnesium-protoporphyrin IX 13-monomethyl ester; 13(1)-Oxo-magnesium-protoporphyrin IX 13-monomethyl ester; Divinylprotochlorophyllide; Divinyl chlorophyllide a; Divinylchlorophyll a; Zn-Bacteriochlorophyll a; L-Threonine O-3-phosphate; Fe2+; Fe3+; Heme A; Heme O; Cobalt-precorrin 5A; Cobalt-precorrin 5B; Cobalt-precorrin 7; 7(1)-Hydroxychlorophyllide a; Chlorophyllide b; Cobalt-factor III; Pheophorbide a; Red chlorophyll catabolite; Pyropheophorbide a; Primary fluorescent chlorophyll catabolite; 7(1)-Hydroxychlorophyll a; 3-Vinylbacteriochlorophyllide a; 3-Hydroxyethylbacteriochlorophyllide a; 3-Hydroxyethylchlorophyllide a; Bacteriochlorophyllide a; Bacteriochlorophyllide b; 8-Ethyl-12-methyl-3-vinylbacteriochlorophyllide d; Bacteriochlorophyllide d; Bacteriochlorophyllide c; Bacteriochlorophyll d; Bacteriochlorophyll c; Ferritin; 5-Oxo-delta-bilirubin; Geranylgeranyl bacteriochlorophyllide a; Fe-coproporphyrin III; 8,12-Diethyl-3-vinylbacteriochlorophyllide d; 12-Ethyl-8-propyl-3-vinylbacteriochlorophyllide d; 12-Ethyl-8-isobutyl-3-vinylbacteriochlorophyllide d; 8-Ethyl-12-methylbacteriochlorophyllide d; 8,12-Diethylbacteriochlorophyllide d; 12-Ethyl-8-propylbacteriochlorophyllide d; 12-Ethyl-8-isobutylbacteriochlorophyllide d; Geranylgeranyl bacteriochlorophyllide b; Nickel-sirohydrochlorin; Nickel-sirohydrochlorin a,c-diamide; 15,17(3)-Seco-F430-17(3)-acid; Bacteriochlorophyllide e; Biliverdin-IX-delta; Biliverdin-IX-beta; 5-Hydroxybenzimidazole; 12,18-Didecarboxysiroheme; Dihydro-heme d1; Heme d1; 5-Methoxybenzimidazole; 5-Methoxy-6-methylbenzimidazole

This pathway is Porphyrin metabolism - Sulfitobacter sp. SK012.
KEGG pathway sulz00860
Class: Metabolism > Metabolism of cofactors and vitamins

Porphyrins are a group of chemical compounds with the backbone ring structure consisting of four linked pyrrole units. Metal complexes of porphyrins, as well as those of corrinoids with the one-carbon shorter ring structure, play important biological roles. They include iron-containing heme, magnesium-containing chlorophyll, nickel-containing coenzyme F430 and cobalt-containing cobamide (such as vitamin B12 coenzyme) as shown in this map.

## Modules complete in this genome
Cobalamin biosynthesis, cobyrinate a,c-diamide => cobalamin (M00122)
Cobalamin biosynthesis, aerobic, uroporphyrinogen III => precorrin 2 => cobyrinate a,c-diamide (M00925)

## Related pathways
Purine metabolism; Alanine, aspartate and glutamate metabolism; Glycine, serine and threonine metabolism; Riboflavin metabolism
